MapMan bin: Chromatin organisation > chromatin structure > structure modulation > regulatory factor (DEK)
Species: Quercus lobata
Database: MapMan bin assignment (PLAZA 5.0)
Identifier: 12.1.4.1
Parent bin: Chromatin organisation > chromatin structure > structure modulation

Genes assigned to this bin (3):
- LOC115955576 (DEK domain-containing chromatin associated protein)
- QL10p002064
- QL10p002094
